MapMan bin: RNA biosynthesis > RNA polymerase III-dependent transcription > TFIIIe transcription factor complex > component RPC31
Species: Panicum hallii
Database: MapMan bin assignment (PLAZA 5.0)
Identifier: 15.4.5.3
Parent bin: RNA biosynthesis > RNA polymerase III-dependent transcription > TFIIIe transcription factor complex

Genes assigned to this bin (1):
- Pahal.2G444100
